L-phenylalanine biosynthesis in Rubripirellula obstinata

Class: Amino-acid biosynthesis. Proteins placed by automatic annotation (unreviewed entries).

Sub-pathway: phenylpyruvate from prephenate
Step 1 of 1: prephenate dehydratase (EC 4.2.1.51). Genes: pheA (LF1_49340, A0A5B1CRU5)
  prephenate + H(+) = 3-phenylpyruvate + CO2 + H2O [RHEA:21648]
